Organism: Thermacetogenium phaeum DSM 12270, genome GCF_000305935.1 (Clostridia); 4 of 7 orthologous groups of one pathway present.

- PncA, Ureidoacrylate amidohydrolase (COG1335; EC 3.5.1.110): TPH_RS09060 (WP_015050898.1, 187 aa), TPH_RS09690 (WP_015051021.1, 182 aa)
  (1) (Z)-3-ureidoacrylate + H2O + H(+) = (Z)-3-aminoacrylate + NH4(+) + CO2. (2) (Z)-2-methylureidoacrylate + H2O + H(+) = (Z)-2-methylaminoacrylate + NH4(+) + CO2
- RidA, Enamine deaminase RidA (COG0251; EC 3.5.99.10): TPH_RS12205 (WP_015051501.1, 152 aa)
  (1) 2-iminobutanoate + H2O = 2-oxobutanoate + NH4(+). (2) 2-iminopropanoate + H2O = pyruvate + NH4(+)
- NfnB, Malonic semialdehyde reductase (COG0778; EC 1.1.1.298): TPH_RS01905 (WP_015049539.1, 169 aa), TPH_RS06555 (WP_015050408.1, 173 aa), TPH_RS08495 (WP_015050789.1, 172 aa)
  3-hydroxypropanoate + NADP(+) = 3-oxopropanoate + NADPH + H(+)
- RutF, NADH-flavin reductase (COG1853; EC 1.5.1.42): TPH_RS00685 (WP_015049301.1, 192 aa), TPH_RS04010 (WP_015049913.1, 190 aa), TPH_RS09150 (WP_015050913.1, 158 aa), TPH_RS12380 (WP_015051532.1, 205 aa)
  FMNH2 + NAD(+) = FMN + NADH + 2 H(+)
Not found in this genome: SsuD (COG2141), YdfG (COG4221), UraA (COG2233)

Pathway or system: Pyrimidine degradation.
